Organism: Pseudonocardia asaccharolytica DSM 44247 = NBRC 16224. Proteins placed by automatic annotation (unreviewed entries).

Sub-pathway: L-ectoine from L-aspartate 4-semialdehyde
Step 1 of 3: diaminobutyrate--2-oxoglutarate transaminase (EC 2.6.1.76). Genes: ectB (PA7_47890, A0A511D854)
  L-2,4-diaminobutanoate + 2-oxoglutarate = L-aspartate 4-semialdehyde + L-glutamate [RHEA:11160]
Step 2 of 3: diaminobutyrate acetyltransferase (EC 2.3.1.178). Genes: ectA (PA7_47880, A0A511D827)
  L-2,4-diaminobutanoate + acetyl-CoA = (2S)-4-acetamido-2-aminobutanoate + CoA + H(+) [RHEA:16901]

Pathway: ectoine biosynthesis (amine and polyamine biosynthesis) in Pseudonocardia asaccharolytica DSM 44247 = NBRC 16224.
